Organism: Malus domestica
Source: MapMan bin assignment (PLAZA 5.0)

Genes assigned to this bin (6):
MD05G1354000, MD08G1160900, MD09G1114800, MD10G1328100, MD15G1205100, MD17G1106300

MapMan bin: Phytohormone action > ethylene > biosynthesis > 1-aminocyclopropane-1-carboxylate (ACC) oxidase
Identifier: 11.5.1.2
Parent bin: Phytohormone action > ethylene > biosynthesis
